Organism: Populus trichocarpa
Source: PlantGSEA

Genes (2):
Potri.002G200300, Potri.014G125100

Gene list: KEGG_1,4-BETA-D-XYLAN_SYNTHASE
1,4-beta-D-xylan synthase
